L-isoleucine biosynthesis in Sesamum indicum

Class: Amino-acid biosynthesis. Proteins placed by automatic annotation (unreviewed entries).

Sub-pathway: 2-oxobutanoate from L-threonine
Step 1 of 1: threonine ammonia-lyase (EC 4.3.1.19). Genes: LOC105179515 (A0A6I9UPK3), LOC105174150 (A0A8M8VAV2)
  L-threonine = 2-oxobutanoate + NH4(+) [RHEA:22108]

Sub-pathway: L-isoleucine from 2-oxobutanoate
Step 1 of 4: acetolactate synthase (EC 2.2.1.6). Genes: LOC105158132 (A0A6I9SSR8)
  2 pyruvate + H(+) = (2S)-2-acetolactate + CO2 [RHEA:25249]
Step 2 of 4: ketol-acid reductoisomerase (NADP(+)) (EC 1.1.1.86); ketol-acid reductoisomerase [NAD(P)(+)] (EC 1.1.1.383). Genes: LOC105178441 (A0A6I9UYG1)
  (2R)-2,3-dihydroxy-3-methylbutanoate + NADP(+) = (2S)-2-acetolactate + NADPH + H(+) [RHEA:22068]
  (2R,3R)-2,3-dihydroxy-3-methylpentanoate + NADP(+) = (S)-2-ethyl-2-hydroxy-3-oxobutanoate + NADPH + H(+) [RHEA:13493]
Step 3 of 4: dihydroxy-acid dehydratase (EC 4.2.1.9). Genes: LOC105158638 (A0A6I9T0U9)
  (2R,3R)-2,3-dihydroxy-3-methylpentanoate = (S)-3-methyl-2-oxopentanoate + H2O [RHEA:27694]
  (2R)-2,3-dihydroxy-3-methylbutanoate = 3-methyl-2-oxobutanoate + H2O [RHEA:24809]

Not placed at a step:
Other members. Genes: LOC105166891 (A0A6I9TGX8), LOC105167154 (A0A6I9TIP3)
